5-phospho-alpha-D-ribose 1-diphosphate biosynthesis in Truepera radiovictrix DSM 17093

Class: Metabolic intermediate biosynthesis. Proteins placed by automatic annotation (unreviewed entries).

Member: phosphopentomutase (EC 5.4.2.7). Genes: deoB (Trad_1069, D7CVG8)
  2-deoxy-alpha-D-ribose 1-phosphate = 2-deoxy-D-ribose 5-phosphate [RHEA:27658]
  alpha-D-ribose 1-phosphate = D-ribose 5-phosphate [RHEA:18793]
